Organism: Chryseobacterium fistulae. Proteins placed by automatic annotation (unreviewed entries).

Sub-pathway: D-glyceraldehyde 3-phosphate and beta-D-fructose 6-phosphate from D-ribose 5-phosphate and D-xylulose 5-phosphate (non-oxidative stage)
Step 2 of 3: transaldolase (EC 2.2.1.2). Genes: tal (CHRY9393_01991, A0A6N4XPB5)
  D-sedoheptulose 7-phosphate + D-glyceraldehyde 3-phosphate = D-erythrose 4-phosphate + beta-D-fructose 6-phosphate [RHEA:17053]

Pathway: pentose phosphate pathway (carbohydrate degradation) in Chryseobacterium fistulae.
